Vancomycin resistance - Rhodothermus marinus DSM 4252
KEGG pathway rmr01502
Organism: Rhodothermus marinus DSM 4252 (Prokaryotes > Bacteria > Rhodothermota > Rhodothermus)
Derived from the reference map by orthology, which does not show that the pathway is active here.
Class: Human Diseases > Drug resistance: antimicrobial

Genes:
- Rmar_0135: D-alanine--D-alanine ligase [K01921; EC 6.3.2.4]
- Rmar_0998: D-alanine/D-alanine ligase [K01921; EC 6.3.2.4]
- Rmar_0994: alanine racemase [K01775; EC 5.1.1.1]
- Rmar_2483: Mur ligase middle domain protein [K01929; EC 6.3.2.10]
- Rmar_2704: phospho-N-acetylmuramoyl-pentapeptide-transferas e [K01000; EC 2.7.8.13]
- Rmar_2701: UDP-N-acetylglucosamine-N-acetylmuramyl-(pentapeptide) pyrophosphoryl-undecaprenol N-acetylglucosamine transferase [K02563; EC 2.4.1.227]
